Galactose metabolism in Flavobacterium araucananum

Class: Carbohydrate metabolism. Proteins placed by automatic annotation (unreviewed entries).

Member: UDP-glucose--hexose-1-phosphate uridylyltransferase (EC 2.7.7.12). Genes: B0A64_17220 (A0A227P124)
  alpha-D-galactose 1-phosphate + UDP-alpha-D-glucose = alpha-D-glucose 1-phosphate + UDP-alpha-D-galactose [RHEA:13989]
Member: UDP-glucose 4-epimerase (EC 5.1.3.2). Genes: B0A64_19925 (A0A227NT69)
  UDP-alpha-D-glucose = UDP-alpha-D-galactose [RHEA:22168]
